L-arabinan degradation in Gomphillus americanus

Class: Glycan metabolism. Proteins placed by automatic annotation (unreviewed entries).

Other members. Genes: GOMPHAMPRED_000957 (A0A8H3IHZ8)
